Organism: Chromatocurvus halotolerans. Proteins placed by automatic annotation (unreviewed entries).

Sub-pathway: L-glutamate from L-proline
Step 2 of 2: L-glutamate gamma-semialdehyde dehydrogenase (EC 1.2.1.88); proline dehydrogenase (EC 1.5.5.2). Genes: EV688_10182 (A0A4R2L2Y3)
  L-glutamate 5-semialdehyde + NAD(+) + H2O = L-glutamate + NADH + 2 H(+) [RHEA:30235]
  L-proline + a quinone = (S)-1-pyrroline-5-carboxylate + a quinol + H(+) [RHEA:23784]

Pathway: L-proline degradation into L-glutamate (amino-acid degradation) in Chromatocurvus halotolerans.
